A KEGG organism pathway
Organism: Streptomyces tirandamycinicus (Prokaryotes > Bacteria > Actinomycetota > Streptomyces)
The steps and any description are KEGG's general ones. This genome's genes are matched to them by orthology.

## Reaction sequence 1
(1) Pyruvate => (S)-2-Acetolactate. (S)-2-Acetolactate + CO2 <=> 2 Pyruvate (R00226, EC 2.2.1.6). Catalysed by acetolactate synthase I/II/III large subunit: DDW44_08855, DDW44_21630, DDW44_31140; acetolactate synthase I/III small subunit: DDW44_21635.
(2) (S)-2-Acetolactate <=> 3-Hydroxy-3-methyl-2-oxobutanoic acid (R05071, EC 1.1.1.86). Catalysed by ketol-acid reductoisomerase: DDW44_21640.
(3) 3-Hydroxy-3-methyl-2-oxobutanoic acid <=> (R)-2,3-Dihydroxy-3-methylbutanoate. (R)-2,3-Dihydroxy-3-methylbutanoate + NADP+ <=> 3-Hydroxy-3-methyl-2-oxobutanoic acid + NADPH + H+ (R04440, EC 1.1.1.86). Catalysed by ketol-acid reductoisomerase: DDW44_21640.
  Alternative to steps 2-3: (S)-2-Acetolactate => (R)-2,3-Dihydroxy-3-methylbutanoate. (R)-2,3-Dihydroxy-3-methylbutanoate + NADP+ <=> (S)-2-Acetolactate + NADPH + H+ (R04439, EC 1.1.1.86). Catalysed by ketol-acid reductoisomerase: DDW44_21640.
(4) (R)-2,3-Dihydroxy-3-methylbutanoate => 3-Methyl-2-oxobutanoic acid. (R)-2,3-Dihydroxy-3-methylbutanoate <=> 3-Methyl-2-oxobutanoic acid + H2O (R04441, EC 4.2.1.9). Catalysed by dihydroxy-acid dehydratase: DDW44_17030.
(5) 3-Methyl-2-oxobutanoic acid => L-Valine. L-Valine + 2-Oxoglutarate <=> 3-Methyl-2-oxobutanoic acid + L-Glutamate (R01214, EC 2.6.1.42). Catalysed by branched-chain amino acid aminotransferase: DDW44_01770, DDW44_21835.
(6) New starting compound: 2-Oxobutanoate => (S)-2-Aceto-2-hydroxybutanoate. Pyruvate + 2-Oxobutanoate <=> (S)-2-Aceto-2-hydroxybutanoate + CO2 (R08648, EC 2.2.1.6). Catalysed by acetolactate synthase I/II/III large subunit: DDW44_08855, DDW44_21630, DDW44_31140; acetolactate synthase I/III small subunit: DDW44_21635.
(7) (S)-2-Aceto-2-hydroxybutanoate <=> (R)-3-Hydroxy-3-methyl-2-oxopentanoate (R05069, EC 1.1.1.86). Catalysed by ketol-acid reductoisomerase: DDW44_21640.
(8) (R)-3-Hydroxy-3-methyl-2-oxopentanoate <=> (R)-2,3-Dihydroxy-3-methylpentanoate. (R)-2,3-Dihydroxy-3-methylpentanoate + NADP+ <=> (R)-3-Hydroxy-3-methyl-2-oxopentanoate + NADPH + H+ (R05068, EC 1.1.1.86). Catalysed by ketol-acid reductoisomerase: DDW44_21640.
(9) (R)-2,3-Dihydroxy-3-methylpentanoate => (S)-3-Methyl-2-oxopentanoic acid. (R)-2,3-Dihydroxy-3-methylpentanoate <=> (S)-3-Methyl-2-oxopentanoic acid + H2O (R05070, EC 4.2.1.9). Catalysed by dihydroxy-acid dehydratase: DDW44_17030.
(10) (S)-3-Methyl-2-oxopentanoic acid => L-Isoleucine. L-Isoleucine + 2-Oxoglutarate <=> (S)-3-Methyl-2-oxopentanoic acid + L-Glutamate (R02199, EC 2.6.1.42). Catalysed by branched-chain amino acid aminotransferase: DDW44_01770, DDW44_21835.

## Reaction sequence 2
(1) 3-Methyl-2-oxobutanoic acid + Acetyl-CoA => alpha-Isopropylmalate. alpha-Isopropylmalate + CoA <=> Acetyl-CoA + 3-Methyl-2-oxobutanoic acid + H2O (R01213, EC 2.3.3.13). Catalysed by 2-isopropylmalate synthase: leuA (DDW44_07960), DDW44_21870.
(2) alpha-Isopropylmalate <=> (2R,3S)-3-Isopropylmalate. alpha-Isopropylmalate <=> 2-Isopropylmaleate + H2O (R03968, EC 4.2.1.33). Catalysed by 3-isopropylmalate/(R)-2-methylmalate dehydratase large subunit: leuC (DDW44_22000); 3-isopropylmalate/(R)-2-methylmalate dehydratase small subunit: leuD (DDW44_22005). Then: (2R,3S)-3-Isopropylmalate <=> 2-Isopropylmaleate + H2O (R04001, EC 4.2.1.33). Catalysed by 3-isopropylmalate/(R)-2-methylmalate dehydratase large subunit: leuC; 3-isopropylmalate/(R)-2-methylmalate dehydratase small subunit: leuD.
(3) (2R,3S)-3-Isopropylmalate => 4-Methyl-2-oxopentanoate. (2R,3S)-3-Isopropylmalate + NAD+ <=> (2S)-2-Isopropyl-3-oxosuccinate + NADH + H+ (R04426, EC 1.1.1.85). Catalysed by 3-isopropylmalate dehydrogenase: DDW44_21830. Then: 4-Methyl-2-oxopentanoate + CO2 <=> (2S)-2-Isopropyl-3-oxosuccinate (R01652). Non-enzymatic.

## Reaction sequence 3 (genes listed for only part of it)
(1) Pyruvate => (R)-2-Methylmalate. Reaction R07399. No gene is listed for this step.
(2) (R)-2-Methylmalate => 2-Methylmaleate. (R)-2-Methylmalate <=> 2-Methylmaleate + H2O (R03896, EC 4.2.1.35). Catalysed by 3-isopropylmalate/(R)-2-methylmalate dehydratase large subunit: leuC; 3-isopropylmalate/(R)-2-methylmalate dehydratase small subunit: leuD.
(3) 2-Methylmaleate => D-erythro-3-Methylmalate. 2-Methylmaleate + H2O <=> D-erythro-3-Methylmalate (R03898, EC 4.2.1.35). Catalysed by 3-isopropylmalate/(R)-2-methylmalate dehydratase large subunit: leuC; 3-isopropylmalate/(R)-2-methylmalate dehydratase small subunit: leuD.
(4) D-erythro-3-Methylmalate => 2-Oxobutanoate. 2-Oxobutanoate + CO2 + NADH + H+ <=> D-erythro-3-Methylmalate + NAD+ (R00994, EC 1.1.1.85). Catalysed by 3-isopropylmalate dehydrogenase: DDW44_21830.

## Further reactions
  L-Threonine => 2-Oxobutanoate. L-Threonine <=> 2-Oxobutanoate + Ammonia (R00996, EC 4.3.1.19). Catalysed by threonine dehydratase: DDW44_19180, DDW44_23875.
  3-Methyl-2-oxobutanoic acid <=> L-Valine. L-Valine + Pyruvate <=> 3-Methyl-2-oxobutanoic acid + L-Alanine (R01215, EC 2.6.1.66). Catalysed by alanine-synthesizing transaminase: DDW44_03080, DDW44_19340.
  L-Leucine <=> 4-Methyl-2-oxopentanoate. L-Leucine + 2-Oxoglutarate <=> 4-Methyl-2-oxopentanoate + L-Glutamate (R01090, EC 2.6.1.42). Catalysed by branched-chain amino acid aminotransferase: DDW44_01770, DDW44_21835.

This pathway is Valine, leucine and isoleucine biosynthesis - Streptomyces tirandamycinicus.
KEGG pathway stir00290
Class: Metabolism > Amino acid metabolism

## Modules complete in this genome
  Valine/isoleucine biosynthesis, pyruvate => valine / 2-oxobutanoate => isoleucine (M00019)
  Isoleucine biosynthesis, threonine => 2-oxobutanoate => isoleucine (M00570)
  Leucine biosynthesis, 2-oxoisovalerate => 2-oxoisocaproate (M00432)
